Non-homologous end-joining - Paenibacillus swuensis
KEGG pathway pswu03450
Organism: Paenibacillus swuensis (Prokaryotes > Bacteria > Bacilli > Paenibacillus)
Projected from a reference pathway through KEGG orthologs, so not all of it need apply to this organism.
Only part of this genome's gene assignments is listed here.
Class: Genetic Information Processing > Replication and repair

[Genes]
* SY83_12925: DNA polymerase [K01971; EC 6.5.1.1]
* SY83_12930: hypothetical protein [K01971; EC 6.5.1.1]
* SY83_19110: hypothetical protein [K01971; EC 6.5.1.1]
